Organism: Lonicera japonica
Source: MapMan bin assignment (PLAZA 5.0)

Genes assigned to this bin (3):
- Lj5A86T69
- Lj3A1077T59
- Lj9A487T50

MapMan bin: Chromatin organisation > DNA methylation > RNA-independent DNA methylation > regulatory cofactor (ORTH/VIM)
Identifier: 12.5.2.3
Parent bin: Chromatin organisation > DNA methylation > RNA-independent DNA methylation
